PpGpp biosynthesis in Amycolatopsis umgeniensis

Class: Purine metabolism. Proteins placed by automatic annotation (unreviewed entries).

Sub-pathway: ppGpp from GTP
Step 1 of 2: GTP diphosphokinase (EC 2.7.6.5). Genes: HDA45_000542 (A0A841AVP6)
  GTP + ATP = guanosine 3'-diphosphate 5'-triphosphate + AMP [RHEA:22088]
